One subsystem of Gut microbiome atlas model msp_0177, a genome-scale metabolic model of unclassified Lachnoclostridium (metagenomic species pangenome msp_0177): 15 reactions.
The model file names no subsystems; reactions are grouped by the subsystem or pathway that their identifiers have in BiGG, VMH, KEGG or MetaCyc, so a group may be only a fragment of its pathway.

- 2 NAD + CoA + Mevalonic acid <=> 2 NADH + 2 H+ + HMG-CoA in the cytosol. (R)-Mevalonate:NAD+ oxidoreductase (CoA-acetylating) (EC 1.1.1.88), no gene assigned.
- ATP + 5-phosphomevalonate <=> ADP + 5-diphosphomevalonate in the cytosol. ATP:(R)-5-phosphomevalonate phosphotransferase (EC 2.7.4.2), no gene assigned.
- ATP + 5-diphosphomevalonate => ADP + Phosphate + CO2 + Isopentenyldiphosphate in the cytosol. ATP:(R)-5-diphosphomevalonate carboxy-lyase (dehydrating) (EC 4.1.1.33), no gene assigned.
- Isopentenyldiphosphate <=> DMAPP in the cytosol. Isopentenyl-diphosphate delta3-delta2-isomerase (EC 5.3.3.2), no gene assigned.
- Isopentenyldiphosphate + DMAPP => PPi + Geranyldiphosphate in the cytosol. Dimethylallyl-diphosphate:isopentenyl-diphosphate (EC 2.5.1.1, 2.5.1.10, 2.5.1.29), no gene assigned.
- Isopentenyldiphosphate + Geranyldiphosphate => PPi + Farnesyldiphosphate in the cytosol. Geranyl-diphosphate:isopentenyl-diphosphate geranyltrans-transferase (EC 2.5.1.1, 2.5.1.10, 2.5.1.29), no gene assigned.
- Isopentenyldiphosphate + Farnesyldiphosphate => PPi + Geranylgeranyl diphosphate in the cytosol. trans,trans-Farnesyl-diphosphate:isopentenyl-diphosphate (EC 2.5.1.29), no gene assigned.
- 7 Isopentenyldiphosphate + Farnesyldiphosphate => 7 PPi + all trans Decaprenyl diphosphate in the cytosol. decaprenyl synthase (EC 2.5.1.91), no gene assigned.
- 7 Isopentenyldiphosphate + trans,trans,cis-Geranylgeranyl diphosphate => 7 PPi + Bactoprenyl diphosphate in the cytosol. di-trans,poly-cis-Decaprenyl-diphosphate:isopentenyl-diphosphate (EC 2.5.1.31), no gene assigned.
- CTP + 2-C-methyl-D-erythritol4-phosphate <=> PPi + 4--cytidine5-diphospho-2-C-methyl-D-erythritol in the cytosol. CTP: 2-C-Methyl-D-erythritol 4-phosphate cytidylyltransferase (EC 2.7.7.60), no gene assigned.
- ATP + 4--cytidine5-diphospho-2-C-methyl-D-erythritol <=> ADP + 2-phospho-4--cytidine5-diphospho-2-C-methyl-D-erythritol in the cytosol. ATP: 4-(Cytidine 5'-diphospho)-2-C-methyl-D-erythritol (EC 2.7.1.148), no gene assigned.
- NADP + 2-C-methyl-D-erythritol4-phosphate <=> NADPH + H+ + 1-deoxy-D-xylulose5-phosphate in the cytosol. 1-Deoxy-D-xylulose-5-phosphate isomeroreductase (EC 1.1.1.267), no gene assigned.
- 2-C-methyl-D-erythritol2-4-cyclodiphosphate + 2 Reducedferredoxin <=> H2O + 1-Hydroxy-2-methyl-2-butenyl 4-diphosphate + 2 Oxidizedferredoxin in the cytosol. (E)-4-hydroxy-3-methylbut-2-en-1-yl-diphosphate:oxidized ferredoxinoxidoreductase (hydrating) (EC 1.17.7.1), no gene assigned.
- NADPH + H+ + 1-Hydroxy-2-methyl-2-butenyl 4-diphosphate => H2O + NADP + Isopentenyldiphosphate in the cytosol. isopentenyl-diphosphate:NAD(P)+ oxidoreductase (EC 1.17.1.2), no gene assigned.
- NADH + H+ + 1-Hydroxy-2-methyl-2-butenyl 4-diphosphate => H2O + NAD + DMAPP in the cytosol. 1-hydroxy-2-methyl-2-(E)-butenyl 4-diphosphate reductase (dmpp) (EC 1.17.1.2), no gene assigned.

Subsystem: Terpenoid backbone biosynthesis